L-methionine biosynthesis via salvage pathway in Luteimonas granuli

Class: Amino-acid biosynthesis. Proteins placed by automatic annotation (unreviewed entries).

Sub-pathway: L-methionine from S-methyl-5-thio-alpha-D-ribose 1-phosphate
Step 1 of 6: S-methyl-5-thioribose-1-phosphate isomerase (EC 5.3.1.23). Genes: mtnA (FPZ22_13170, A0A518N715)
  5-(methylsulfanyl)-alpha-D-ribose 1-phosphate = 5-(methylsulfanyl)-D-ribulose 1-phosphate [RHEA:19989]
  5-deoxy-alpha-D-ribose 1-phosphate = 5-deoxy-D-ribulose 1-phosphate [RHEA:61296]
Step 2 of 6: methylthioribulose 1-phosphate dehydratase (EC 4.2.1.109). Genes: mtnB (FPZ22_12005, A0A518N6G0)
  5-(methylsulfanyl)-D-ribulose 1-phosphate = 5-methylsulfanyl-2,3-dioxopentyl phosphate + H2O [RHEA:15549]
Step 3 of 6: acireductone synthase (EC 3.1.3.77). Genes: mtnC (FPZ22_11995, A0A518N6H1)
  5-methylsulfanyl-2,3-dioxopentyl phosphate + H2O = 1,2-dihydroxy-5-(methylsulfanyl)pent-1-en-3-one + phosphate [RHEA:21700]
Step 5 of 6: acireductone dioxygenase (Fe(2+)-requiring) (EC 1.13.11.54); acireductone dioxygenase (Ni(2+)-requiring) (EC 1.13.11.53). Genes: mtnD (FPZ22_12000, A0A518N6H9)
  1,2-dihydroxy-5-(methylsulfanyl)pent-1-en-3-one + O2 = 4-methylsulfanyl-2-oxobutanoate + formate + 2 H(+) [RHEA:24504]
  1,2-dihydroxy-5-(methylsulfanyl)pent-1-en-3-one + O2 = 3-(methylsulfanyl)propanoate + CO + formate + 2 H(+) [RHEA:14161]
